L-methionine biosynthesis via de novo pathway in Jannaschia rubra

Class: Amino-acid biosynthesis. Proteins placed by automatic annotation (unreviewed entries).

Sub-pathway: L-homocysteine from O-succinyl-L-homoserine
Step 1 of 1. Genes: metZ (JAN5088_01103, A0A0M6XN29)
  O-succinyl-L-homoserine + hydrogen sulfide = L-homocysteine + succinate [RHEA:27826]

Sub-pathway: L-homoserine from L-aspartate
Step 1 of 3: aspartate kinase (EC 2.7.2.4). Genes: ask (JAN5088_02307, A0A0M6XTL6)
  L-aspartate + ATP = 4-phospho-L-aspartate + ADP [RHEA:23776]
Step 2 of 3: aspartate-semialdehyde dehydrogenase (EC 1.2.1.11). Genes: asd2 (JAN5088_01271, A0A0M6XMU1)
  L-aspartate 4-semialdehyde + phosphate + NADP(+) = 4-phospho-L-aspartate + NADPH + H(+) [RHEA:24284]

Sub-pathway: O-acetyl-L-homoserine from L-homoserine
Step 1 of 1: homoserine O-acetyltransferase (EC 2.3.1.31). Genes: metA (JAN5088_03057, A0A0M6XVE9)
  L-homoserine + acetyl-CoA = O-acetyl-L-homoserine + CoA [RHEA:13701]

Not placed at a step:
Other members. Genes: hom (JAN5088_01892, A0A0M6XQY3)
